Protein lipoylation via endogenous pathway in Geodermatophilus obscurus

Class: Protein modification. Proteins placed by automatic annotation (unreviewed entries).

Sub-pathway: protein N(6)-(lipoyl)lysine from octanoyl-[acyl-carrier-protein]
Step 1 of 2: lipoyl(octanoyl) transferase (EC 2.3.1.181). Genes: lipB (SAMN05660359_02419, A0A1I5FUK7)
  octanoyl-[ACP] + L-lysyl-[protein] = N(6)-octanoyl-L-lysyl-[protein] + holo-[ACP] + H(+) [RHEA:17665]
Step 2 of 2: lipoyl synthase (EC 2.8.1.8). Genes: lipA (SAMN05660359_02414, A0A1I5FTW9)
  [[Fe-S] cluster scaffold protein carrying a second [4Fe-4S](2+) cluster] + N(6)-octanoyl-L-lysyl-[protein] + 2 oxidized [2Fe-2S]-[ferredoxin] + 2 S-adenosyl-L-methionine + 4 H(+) = [[Fe-S] cluster scaffold protein] + N(6)-[(R)-dihydrolipoyl]-L-lysyl-[protein] + 4 Fe(3+) + 2 hydrogen sulfide + 2 5'-deoxyadenosine + 2 L-methionine + 2 reduced [2Fe-2S]-[ferredoxin] [RHEA:16585]
